Sulfur relay system - Pseudoxanthomonas spadix
KEGG pathway psd04122
Organism: Pseudoxanthomonas spadix (Prokaryotes > Bacteria > other Gammaproteobacteria > Pseudoxanthomonas)
Derived from the reference map by orthology, which does not show that the pathway is active here.
Class: Genetic Information Processing > Folding, sorting and degradation

Ubiquitin and ubiquitin-like proteins (Ubls) are signalling messengers that control many cellular functions, such as cell proliferation, apoptosis, and DNA repair. It is suggested that Ub-protein modification evolved from prokaryotic sulfurtransfer systems. Molybdenum cofactor (Moco) and thiamin are sulfur-containing cofactors whose biosynthesis includes a key sulfur transfer step that uses unique sulfur carrier proteins, MoaD and ThiS. Ubiquitin, MoaD, and ThiS are all structurally related proteins whose C-termini are activated through adenylation by homologous E1-like enzymes. s2T biosynthesis may share similar chemistry with Moco and thiamin synthesis. In Saccharomyces cerevisiae, Urm1 and Uba4 function as part of a ubl protein conjugation system, though they have sequence homology to bacterial sulfur-transfer enzymes and the ability to function in sulfur transfer.

Interactions and regulation (reference wiring, genes placed by orthology)
* DSC_11950 [moaD] binds DSC_10280 [moeZR].
* DSC_11950 [moaD] activates DSC_11945 [MOCS2B].

Genes
* DSC_10895: thiosulfate sulfurtransferase [K01011; EC 2.8.1.1, 2.8.1.2]
* mnmA (DSC_09455): tRNA-specific 2-thiouridylase MnmA [K00566; EC 2.8.1.13]
* DSC_11945: Molybdopterin-converting factor chain 2 [K03635; EC 2.8.1.12]
* moaA (DSC_11960): molybdenum cofactor biosynthesis protein A [K03639; EC 4.1.99.22]
* DSC_11950: molybdopterin-converting factor chain 1 [K03636]
* DSC_10280: molybdopterin biosynthesis protein MoeB [K21147; EC 2.7.7.80, 2.7.7.-, 2.8.1.11, 2.8.1.-]
* moaC (DSC_11955): molybdenum cofactor biosynthesis protein MoaC [K03637; EC 4.6.1.17]
* DSC_12945: molybdopterin biosynthesis protein B [K03638; EC 2.7.7.75]
